Organism: Erythrobacter insulae. Proteins placed by automatic annotation (unreviewed entries).

Sub-pathway: glutathione from L-cysteine and L-glutamate
Step 2 of 2: glutathione synthase (EC 6.3.2.3). Genes: gshB (FGU71_12730, A0A547P6V4)
  gamma-L-glutamyl-L-cysteine + glycine + ATP = glutathione + ADP + phosphate + H(+) [RHEA:13557]

Pathway: glutathione biosynthesis (sulfur metabolism) in Erythrobacter insulae.
